Organism: Candidatus Nucleicultrix amoebiphila FS5. Proteins placed by automatic annotation (unreviewed entries).

Sub-pathway: CoA from (R)-pantothenate
Step 4 of 5: pantetheine-phosphate adenylyltransferase (EC 2.7.7.3). Genes: coaD (GQ61_02155, A0A1W6N377)
  (R)-4'-phosphopantetheine + ATP + H(+) = 3'-dephospho-CoA + diphosphate [RHEA:19801]

Pathway: coenzyme A biosynthesis (cofactor biosynthesis) in Candidatus Nucleicultrix amoebiphila FS5.
